Organism: Seonamhaeicola algicola. Proteins placed by automatic annotation (unreviewed entries).

Sub-pathway: GMP from XMP (L-Gln route)
Step 1 of 1: GMP synthase (glutamine-hydrolyzing) (EC 6.3.5.2). Genes: guaA (FUA26_07550, A0A5C7AU49)
  XMP + L-glutamine + ATP + H2O = GMP + L-glutamate + AMP + diphosphate + 2 H(+) [RHEA:11680]

Pathway: GMP biosynthesis (purine metabolism) in Seonamhaeicola algicola.
